Organism: Halcyon senegalensis. Proteins placed by automatic annotation (unreviewed entries).

Member: L-serine-phosphatidylethanolamine phosphatidyltransferase (EC 2.7.8.29). Genes: Ptdss1 (HALSEN_R10881, A0A851Z422)
  a 1,2-diacyl-sn-glycero-3-phosphoethanolamine + L-serine = a 1,2-diacyl-sn-glycero-3-phospho-L-serine + ethanolamine [RHEA:27606]
  1-(1Z-octadecenyl)-2-(4Z,7Z,10Z,13Z,16Z,19Z-docosahexaenoyl)-sn-glycero-3-phosphoethanolamine + L-serine = 1-(1Z-octadecenyl)-2-(4Z,7Z,10Z,13Z,16Z,19Z-docosahexaenoyl)-sn-glycero-3-phospho-L-serine + ethanolamine [RHEA:41496]
  1-(1Z-octadecenyl)-2-(9Z-octadecenoyl)-sn-glycero-3-phosphoethanolamine + L-serine = 1-(1Z-octadecenyl)-2-(9Z-octadecenoyl)-sn-glycero-3-phospho-L-serine + ethanolamine [RHEA:41600]
  1-octadecanoyl-2-(9Z-octadecenoyl)-sn-glycero-3-phosphoethanolamine + L-serine = 1-octadecanoyl-2-(9Z-octadecenoyl)-sn-glycero-3-phospho-L-serine + ethanolamine [RHEA:40795]
  1-octadecanoyl-2-(4Z,7Z,10Z,13Z,16Z,19Z-docosahexaenoyl)-sn-glycero-3-phosphoethanolamine + L-serine = 1-octadecanoyl-2-(4Z,7Z,10Z,13Z,16Z,19Z-docosahexaenoyl)-sn-glycero-3-phosphoserine + ethanolamine [RHEA:41492]
  1-hexadecanoyl-2-(4Z,7Z,10Z,13Z,16Z,19Z-docosahexaenoyl)-sn-glycero-3-phosphoethanolamine + L-serine = 1-hexadecanoyl-2-(4Z,7Z,10Z,13Z,16Z,19Z-docosahexaenoyl)-sn-glycero-3-phosphoserine + ethanolamine [RHEA:41488]
  1-hexadecanoyl-2-(9Z-octadecenoyl)-sn-glycero-3-phosphoethanolamine + L-serine = 1-hexadecanoyl-2-(9Z-octadecenoyl)-sn-glycero-3-phospho-L-serine + ethanolamine [RHEA:41484]
  1-(1Z-octadecenyl)-2-(5Z,8Z,11Z,14Z- eicosatetraenoyl)-sn-glycero-3-phosphoethanolamine + L-serine = 1-(1Z-octadecenyl)-2-(5Z,8Z,11Z,14Z-eicosatetraenoyl)-sn-glycero-3-phospho-L-serine + ethanolamine [RHEA:41604]
  1-octadecanoyl-2-(5Z,8Z,11Z,14Z)-eicosatetraenoyl-sn-glycero-3-phosphoethanolamine + L-serine = 1-octadecanoyl-2-(5Z,8Z,11Z,14Z)-eicosatetraenoyl-sn-glycero-3-phosphoserine + ethanolamine [RHEA:41500]

Pathway: phosphatidylserine biosynthesis (phospholipid metabolism) in Halcyon senegalensis.
